One subsystem of EMBL GEMs Lentibacillus amyloliquefaciens LAM0015, a genome-scale metabolic model of Lentibacillus amyloliquefaciens LAM0015: 4 reactions and 4 genes.
The model file names no subsystems; reactions are grouped by the subsystem or pathway that their identifiers have in BiGG, VMH, KEGG or MetaCyc, so a group may be only a fragment of its pathway.

1. Adenylate kinase (Inorganic triphosphate), EC 2.7.4.3
   AMP + Inorganic triphosphate ⇌ ADP + Diphosphate  (cytosol)
   Genes: WP_068446077.1

2. CMP deaminase, EC 3.5.4.12
   CMP + H+ + H2O → Ammonium + UMP  (cytosol)
   Genes: WP_068443070.1

3. CTP synthase  NH3, EC 6.3.4.2
   ATP + Ammonium + UTP → ADP + CTP + 2 H+ + Phosphate  (cytosol)
   Genes: WP_068446820.1

4. 5-Methylcytosine aminohydrolase, EC 3.5.4.1
   H+ + H2O + 5-Methylcytosine ⇌ Ammonium + Thymine  (cytosol)
   Genes: WP_068446351.1

Subsystem: Nucleotide Metabolism